Exchange and demand reactions in Legionella cherrii ORW
Subsystem of EMBL GEMs Legionella cherrii ORW, a genome-scale metabolic model of Legionella cherrii ORW. It holds 137 reactions.

Boundary reactions, extracellular space, both ways: (S)-Propane-1,2-diol; D-Glucose; H2O; H+; 2-Oxobutanoate; 2-Phosphoglycolate; 3,4-Dihydroxybenzoate; L-Leucine; 4-Hydroxybenzaldehyde; 4-Hydroxybenzoate; L-Alanine; Chloride; L-Arabinose; 4-Aminobutanoate; Acetoacetate; Acetaldehyde; Acetate; Phosphate; R Acetoin; Ammonium; Adenine; 2-Oxoglutarate; L-Malate; D-Alanyl-D-alanine; L-Asparagine; L-Cysteine; D-Alanine; L-Glutamine; Glycine; L-Serine; L-Arginine; Allantoin; Cys-Gly; N-Acetyl-D-glucosamine(anhydrous)N-Acetylmuramic acid; Fe3+; L-Lysine; Ornithine; L-Aspartate; Arsenite; Arsenate; Potassium; L-Proline; Methanol; Butyrate (n-C4:0); Benzaldehyde; Benzoate; Calcium; 1,5-Diaminopentane; L-Citrulline; Magnesium; Mn2+; Co2+; Zinc; Succinate; Formate; Oxalate; CO2; Core oligosaccharide lipid A; Cu2+; Cu+; O2; L-Glutamate; Diacetyl; Decanoate (n-C10:0); Dodecanoate (n-C12:0); D-Lactate; Dimethyl sulfide; Dimethyl sulfoxide; D-Serine; Phosphoethanolamine KDO(2)-lipid (A); D-Galacturonate; Hexadecanoate (n-C16:0); Hexadecenoate (n-C16:1); Octadecanoate (n-C18:0); Octadecenoate (n-C18:1); Tetradecanoate (n-C14:0); Ethanolamine; Ethanol; H2; Fe2+; Fumarate; Sn-Glycero-3-phosphocholine; Glycerophosphoglycerol; Sn-Glycero-3-phospho-1-inositol; Glycerophosphoserine; D-Galactarate; Reduced glutathione; D-Glucuronate; Glycerol 3-phosphate; Glycine betaine; Glycerol 2-phosphate; (R)-Glycerate; Glycerol; Oxidized glutathione; Hydrogen peroxide; Guanine; Hydrogen sulfide; 3-hydroxycinnamic acid; L-Histidine; 4-Hydroxyphenylacetate; 3-(3-hydroxy-phenyl)propionate; Hypoxanthine; Hexanoate (n-C6:0); Isobutyrate; Indole 3 acetaldehyde; L-Isoleucine; KDO(2)-lipid IV(A); KDO(2)-lipid (A); Hepta-acylated core oligosaccharide lipid A (E. coli); Hepta-acylated KDO(2)-lipid (A); L-Methionine; Nitrous oxide; NMN; Nitrite; Nitrate; Nitric oxide; Octanoate (n-C8:0); Phenylacetic acid; Propionate (n-C3:0); L-Prolinylglycine; O-Phospho-L-serine; Putrescine; Pyruvate; Sulfate; L-Tyrosine; L-Valine; Spermidine; Urea; Shikimate; Sulfur; Toluene; Tetradecenoate (n-C14:1).

Boundary reactions, cytosol, leaves the system: 2-Octaprenyl-6-hydroxyphenol; 4-Hydroxy-benzyl alcohol; 5'-deoxyribose; Heme O; Lipoate (protein bound).